L-histidine biosynthesis in Pseudomonas cavernicola

Class: Amino-acid biosynthesis. Proteins placed by automatic annotation (unreviewed entries).

Sub-pathway: L-histidine from 5-phospho-alpha-D-ribose 1-diphosphate
Step 1 of 9: ATP phosphoribosyltransferase (EC 2.4.2.17). Genes: hisG (D3879_00720, A0A418XHF8)
  1-(5-phospho-beta-D-ribosyl)-ATP + diphosphate = 5-phospho-alpha-D-ribose 1-diphosphate + ATP [RHEA:18473]
Step 2 of 9: phosphoribosyl-ATP diphosphatase (EC 3.6.1.31). Genes: hisE (D3879_07540, A0A418XKW9)
  1-(5-phospho-beta-D-ribosyl)-ATP + H2O = 1-(5-phospho-beta-D-ribosyl)-5'-AMP + diphosphate + H(+) [RHEA:22828]
Step 3 of 9: phosphoribosyl-AMP cyclohydrolase (EC 3.5.4.19); phosphoribosyl-ATP diphosphatase (EC 3.6.1.31). Genes: hisI (D3879_07545, A0A418XKX4)
  1-(5-phospho-beta-D-ribosyl)-5'-AMP + H2O = 1-(5-phospho-beta-D-ribosyl)-5-[(5-phospho-beta-D-ribosylamino)methylideneamino]imidazole-4-carboxamide [RHEA:20049]
  1-(5-phospho-beta-D-ribosyl)-ATP + H2O = 1-(5-phospho-beta-D-ribosyl)-5'-AMP + diphosphate + H(+) [RHEA:22828]
Step 4 of 9: 1-(5-phosphoribosyl)-5-[(5-phosphoribosylamino)methylideneamino]imidazole-4-carboxamide isomerase (EC 5.3.1.16). Genes: hisA (D3879_07265, A0A418XKT1)
  1-(5-phospho-beta-D-ribosyl)-5-[(5-phospho-beta-D-ribosylamino)methylideneamino]imidazole-4-carboxamide = 5-[(5-phospho-1-deoxy-D-ribulos-1-ylimino)methylamino]-1-(5-phospho-beta-D-ribosyl)imidazole-4-carboxamide [RHEA:15469]
Step 5 of 9: imidazole glycerol-phosphate synthase (EC 4.3.2.10). Genes: hisF (D3879_07270, A0A418XKT9)
  5-[(5-phospho-1-deoxy-D-ribulos-1-ylimino)methylamino]-1-(5-phospho-beta-D-ribosyl)imidazole-4-carboxamide + L-glutamine = D-erythro-1-(imidazol-4-yl)glycerol 3-phosphate + 5-amino-1-(5-phospho-beta-D-ribosyl)imidazole-4-carboxamide + L-glutamate + H(+) [RHEA:24793]
Step 5 of 9: imidazole glycerol-phosphate synthase (EC 4.3.2.10); glutaminase (EC 3.5.1.2). Genes: hisH (D3879_07255, A0A418XKR7)
  5-[(5-phospho-1-deoxy-D-ribulos-1-ylimino)methylamino]-1-(5-phospho-beta-D-ribosyl)imidazole-4-carboxamide + L-glutamine = D-erythro-1-(imidazol-4-yl)glycerol 3-phosphate + 5-amino-1-(5-phospho-beta-D-ribosyl)imidazole-4-carboxamide + L-glutamate + H(+) [RHEA:24793]
  L-glutamine + H2O = L-glutamate + NH4(+) [RHEA:15889]
Step 6 of 9: imidazoleglycerol-phosphate dehydratase (EC 4.2.1.19). Genes: hisB (D3879_07250, A0A418XKV3)
  D-erythro-1-(imidazol-4-yl)glycerol 3-phosphate = 3-(imidazol-4-yl)-2-oxopropyl phosphate + H2O [RHEA:11040]
Step 7 of 9: histidinol-phosphate transaminase (EC 2.6.1.9). Genes: hisC (D3879_00710, A0A418XHD3), hisC (D3879_11550, A0A418XMY6)
  L-histidinol phosphate + 2-oxoglutarate = 3-(imidazol-4-yl)-2-oxopropyl phosphate + L-glutamate [RHEA:23744]
Step 9 of 9: histidinol dehydrogenase (EC 1.1.1.23). Genes: hisD (D3879_00715, A0A418XHI0)
  L-histidinol + 2 NAD(+) + H2O = L-histidine + 2 NADH + 3 H(+) [RHEA:20641]

Not placed at a step:
Other members. Genes: hisZ (D3879_08255, A0A418XLA8)
